Pathway: Propanoate metabolism - Streptococcus suivaginalis
KEGG pathway ssuv00640
Organism: Streptococcus suivaginalis (Prokaryotes > Bacteria > Bacilli > Streptococcus)
The steps and any description are KEGG's general ones. This genome's genes are matched to them by orthology.
Only part of this genome's gene assignments is listed here.
Class: Metabolism > Carbohydrate metabolism

Reactions
  Oxaloacetate + Propanoyl-CoA <=> 2-Methylcitrate. 2-Methylcitrate + CoA <=> Propanoyl-CoA + Oxaloacetate + H2O (R00931, EC 2.3.3.5). Catalysed by 2-methylcitrate synthase: PXH68_05770.
  (Z)-But-2-ene-1,2,3-tricarboxylate <=> (2S,3R)-3-Hydroxybutane-1,2,3-tricarboxylate. (2S,3R)-3-Hydroxybutane-1,2,3-tricarboxylate <=> (Z)-But-2-ene-1,2,3-tricarboxylate + H2O (R04425, EC 4.2.1.99). Catalysed by aconitate hydratase A / 2-methylisocitrate dehydratase: acnA (PXH68_05775).
  Propanoyl phosphate <=> Propanoyl-CoA. Propanoyl-CoA + Orthophosphate <=> Propanoyl phosphate + CoA (R00921, EC 2.3.1.8). Catalysed by phosphate acetyltransferase: pta (PXH68_04930).
  2-Oxobutanoate <=> Propanoyl-CoA. 2-Oxobutanoate + CoA <=> Propanoyl-CoA + Formate (R06987, EC 2.3.1.54). Catalysed by formate C-acetyltransferase: pflB (PXH68_00925).
  Enzyme N6-(dihydrolipoyl)lysine => Enzyme N6-(lipoyl)lysine. Enzyme N6-(dihydrolipoyl)lysine + NAD+ <=> Enzyme N6-(lipoyl)lysine + NADH + H+ (R07618, EC 1.8.1.4). Catalysed by dihydrolipoyl dehydrogenase: lpdA (PXH68_01920).
  Acetyl-CoA => Malonyl-CoA. ATP + Acetyl-CoA + HCO3- <=> ADP + Orthophosphate + Malonyl-CoA (R00742, EC 6.4.1.2). Catalysed by acetyl-CoA carboxylase, biotin carboxylase subunit: PXH68_01690; acetyl-CoA carboxylase carboxyl transferase subunit beta: accD (PXH68_01695); acetyl-CoA carboxylase biotin carboxyl carrier protein: accB (PXH68_01680).
